Glycerol degradation via glycerol kinase pathway in Dentipellis fragilis

Class: Polyol metabolism. Proteins placed by automatic annotation (unreviewed entries).

Member: mannosyl-oligosaccharide 1,2-alpha-mannosidase (EC 3.2.1.113). Genes: EVG20_g6071 (A0A4Y9YR80)
  N(4)-(alpha-D-Man-(1->2)-alpha-D-Man-(1->2)-alpha-D-Man-(1->3)-[alpha-D-Man-(1->3)-[alpha-D-Man-(1->2)-alpha-D-Man-(1->6)]-alpha-D-Man-(1->6)]-beta-D-Man-(1->4)-beta-D-GlcNAc-(1->4)-beta-D-GlcNAc)-L-asparaginyl-[protein] (N-glucan mannose isomer 8A1,2,3B1,3) + 3 H2O = N(4)-(alpha-D-Man-(1->3)-[alpha-D-Man-(1->3)-[alpha-D-Man-(1->6)]-alpha-D-Man-(1->6)]-beta-D-Man-(1->4)-beta-D-GlcNAc-(1->4)-beta-D-GlcNAc)-L-asparaginyl-[protein] (N-glucan mannose isomer 5A1,2) + 3 beta-D-mannose [RHEA:56028]
  N(4)-(alpha-D-Man-(1->2)-alpha-D-Man-(1->2)-alpha-D-Man-(1->3)-[alpha-D-Man-(1->2)-alpha-D-Man-(1->3)-[alpha-D-Man-(1->2)-alpha-D-Man-(1->6)]-alpha-D-Man-(1->6)]-beta-D-Man-(1->4)-beta-D-GlcNAc-(1->4)-beta-D-GlcNAc)-L-asparaginyl-[protein] (N-glucan mannose isomer 9A1,2,3B1,2,3) + 4 H2O = N(4)-(alpha-D-Man-(1->3)-[alpha-D-Man-(1->3)-[alpha-D-Man-(1->6)]-alpha-D-Man-(1->6)]-beta-D-Man-(1->4)-beta-D-GlcNAc-(1->4)-beta-D-GlcNAc)-L-asparaginyl-[protein] (N-glucan mannose isomer 5A1,2) + 4 beta-D-mannose [RHEA:56008]
